RNA biosynthesis > RNA polymerase II-dependent transcription > transcription elongation > SPT4-SPT5 transcription elongation complex
Lotus japonicus, MapMan bin assignment (MapMan store resource 543)

Identifier: 15.3.5.3
Parent bin: RNA biosynthesis > RNA polymerase II-dependent transcription > transcription elongation
Child terms with annotated genes: RNA biosynthesis > RNA polymerase II-dependent transcription > transcription elongation > SPT4-SPT5 transcription elongation complex > component SPT4 (1); RNA biosynthesis > RNA polymerase II-dependent transcription > transcription elongation > SPT4-SPT5 transcription elongation complex > component SPT5 (1)

RNA biosynthesis > RNA polymerase II-dependent transcription > transcription elongation > SPT4-SPT5 transcription elongation complex > component SPT4 (1):
lotjagi6g1v0274900

RNA biosynthesis > RNA polymerase II-dependent transcription > transcription elongation > SPT4-SPT5 transcription elongation complex > component SPT5 (1):
- lotjagi1g1v0273000
